Organism: Oryza sativa Japonica Group
Source: MapMan bin assignment (MapMan store resource 541)

Genes assigned to this bin (1):
- LOC4342717 (pentatricopeptide repeat-containing protein At2g41720)

MapMan bin: RNA processing > organelle machinery > pre-RNA splicing > plastidial RNA splicing > trans-splicing factor (EMB2654)
Identifier: 16.6.1.1.5
Parent bin: RNA processing > organelle machinery > pre-RNA splicing > plastidial RNA splicing
